Pentose phosphate pathway in Natranaerobius thermophilus JWNM-WN-LF

Genome GCF_000020005.1 (Clostridia); 4 of 8 orthologous groups present.

- Pgl, 6-phosphogluconolactonase (COG0363; EC 3.1.1.31): NTHER_RS13990 (WP_012449156.1, 246 aa)
  6-phospho-D-glucono-1,5-lactone + H2O = 6-phospho-D-gluconate + H(+)
- Rpe, Ribulose-5-phosphate 3-epimerase (COG0036; EC 5.1.3.1): NTHER_RS06795 (WP_041366969.1, 223 aa)
  D-ribulose 5-phosphate = D-xylulose 5-phosphate
- RpiB, Ribose 5-phosphate isomerase B (COG0698; EC 5.3.1.6): NTHER_RS14425 (WP_012449238.1, 162 aa)
  aldehydo-D-ribose 5-phosphate = D-ribulose 5-phosphate
- TalB, Transaldolase (COG0176; EC 2.2.1.2): NTHER_RS14515 (WP_012449256.1, 215 aa)
  D-sedoheptulose 7-phosphate + D-glyceraldehyde 3-phosphate = D-erythrose 4-phosphate + beta-D-fructose 6-phosphate
Not found in this genome: Zwf (COG0364), Gnd (COG0362), RpiA (COG0120), TktA (COG0021)
